Basal transcription factors - Natronomonas salina
KEGG pathway nsal03022
Organism: Natronomonas salina (Prokaryotes > Archaea > Methanobacteriota > Natronomonas)
The steps and any description are KEGG's general ones. This genome's genes are matched to them by orthology.
Class: Genetic Information Processing > Transcription

Genes:
- HWV07_17835: transcription initiation factor IIB family protein [K03124]
- HWV07_01655: transcription initiation factor IIB [K03124]
- HWV07_03595: transcription initiation factor IIB [K03124]
- HWV07_07070: transcription initiation factor IIB family protein [K03124]
- HWV07_08640: transcription initiation factor IIB family protein [K03124]
- HWV07_11390: transcription initiation factor IIB family protein [K03124]
- HWV07_13735: transcription initiation factor IIB [K03124]
- HWV07_14770: transcription initiation factor IIB [K03124]
- HWV07_15590: transcription initiation factor IIB family protein [K03124]
- HWV07_16235: transcription initiation factor IIB family protein [K03124]
- HWV07_11810: TATA-box-binding protein [K03120]
- tfe (HWV07_05140): transcription factor E [K03136]
- HWV07_01275: DEAD/DEAH box helicase [K10843; EC 5.6.2.4]
- HWV07_10815: ATP-dependent DNA helicase [K10844; EC 5.6.2.3]
- HWV07_12035: ATP-dependent DNA helicase [K10844; EC 5.6.2.3]
